One subsystem of AGORA2 Anaerostipes caccae ERR2221104, a genome-scale metabolic model of Anaerostipes caccae ERR2221104, version 2.01: 13 reactions.

1. Chorismate pyruvate lyase, EC 4.1.3.40
   chorismate → 4-hydroxybenzoate + Pyruvate  (cytosol)

2. Hydroxybenzoate octaprenyltransferase, EC 2.5.1.39
   4-hydroxybenzoate + all-trans-Octaprenyl diphosphate → 3-Octaprenyl-4-hydroxybenzoate + Diphosphate  (cytosol)

3. Octaprenyl-hydroxybenzoate decarboxylase, EC 4.1.1.-
   3-Octaprenyl-4-hydroxybenzoate + H+ → 2-Octaprenylphenol + CO2  (cytosol)

4. 2-Octaprenylphenol hydroxylase (anaerobic)
   2-Octaprenylphenol + 2 ATP + 3 H2O + NAD+ → 2-Octaprenyl-6-hydroxyphenol + 2 ADP + 3 H+ + NADH + 2 phosphate  (cytosol)

5. 2-octaprenyl-6-hydroxyphenol methylase, EC 2.1.1.222, 2.1.1.64
   2-Octaprenyl-6-hydroxyphenol + S-Adenosyl-L-methionine → 2-Octaprenyl-6-methoxyphenol + S-Adenosyl-L-homocysteine + H+  (cytosol)

6. 2-octaprenyl-6-methoxyphenol hydroxylase (anaerobic), EC 1.14.13.-
   2-Octaprenyl-6-methoxyphenol + 2 ATP + 3 H2O + NAD+ → 2-Octaprenyl-6-methoxy-1,4-benzoquinol + 2 ADP + 3 H+ + NADH + 2 phosphate  (cytosol)

7. 2-Octaprenyl-6-methoxy-benzoquinol methylase, EC 2.1.1.201
   2-Octaprenyl-6-methoxy-1,4-benzoquinol + S-Adenosyl-L-methionine → 2-Octaprenyl-3-methyl-6-methoxy- 1,4-benzoquinol + S-Adenosyl-L-homocysteine + H+  (cytosol)

8. 2-Octaprenyl-3-methyl-6-methoxy-1,4-benzoquinol hydroxylase (anaerobic), EC 1.14.13.-
   2-Octaprenyl-3-methyl-6-methoxy- 1,4-benzoquinol + 2 ATP + 3 H2O + NAD+ → 2-Octaprenyl-3-methyl-5-hydroxy-6-methoxy-1,4-benzoquinol + 2 ADP + 3 H+ + NADH + 2 phosphate  (cytosol)

9. 3-Dimethylubiquinonol 3-methyltransferase, EC 2.1.1.64
   2-Octaprenyl-3-methyl-5-hydroxy-6-methoxy-1,4-benzoquinol + S-Adenosyl-L-methionine → S-Adenosyl-L-homocysteine + H+ + Ubiquinol-8  (cytosol)

10. S-adenosylmethione:2-demthylmenaquinone methyltransferase (menaquinone 7), reversed, EC 2.1.1.163
   S-Adenosyl-L-homocysteine + H+ + Menaquinone 7 → 2-Demethylmenaquinone 7 + S-Adenosyl-L-methionine  (cytosol)

11. 1,4-dihydroxy-2-naphthoate polyprenyltransferase, EC 2.5.1.74
   2-Demethylmenaquinone 7 + CO2 + NADH + Diphosphate → 1,4-Dihydroxy-2-naphthoate + all-trans-Heptaprenyl diphosphate + NAD+  (cytosol)

12. 1,4-dihydroxy-2-naphthoate octaprenyltransferase, EC 2.5.1.74
   1,4-Dihydroxy-2-naphthoate + H+ + all-trans-Octaprenyl diphosphate → 2-Demethylmenaquinol 8 + CO2 + Diphosphate  (cytosol)

13. S-adenosylmethione:2-demthylmenaquinone methyltransferase (menaquinone 8)
   2-Demethylmenaquinone 8 + S-Adenosyl-L-methionine → S-Adenosyl-L-homocysteine + H+ + Menaquinone 8  (cytosol)

Subsystem: Ubiquinone and other terpenoid-quinone biosynthesis